A KEGG organism pathway
Organism: Brevibacillus sp. 7WMA2 (Prokaryotes > Bacteria > Bacilli > Brevibacillus)
Projected from a reference pathway through KEGG orthologs, so not all of it need apply to this organism.

Reaction sequence 1:
(1) D-Glucose 1-phosphate => dTDP-glucose. dTTP + D-Glucose 1-phosphate <=> Diphosphate + dTDP-glucose (R02328, EC 2.7.7.24). Catalysed by glucose-1-phosphate thymidylyltransferase: GOP56_02745, GOP56_09975.
(2) dTDP-glucose => dTDP-4-oxo-6-deoxy-D-glucose. dTDP-glucose <=> dTDP-4-oxo-6-deoxy-D-glucose + H2O (R06513, EC 4.2.1.46). Catalysed by dTDP-glucose 4,6-dehydratase: rfbB (GOP56_09965).
(3) dTDP-4-oxo-6-deoxy-D-glucose <=> dTDP-4-dehydro-beta-L-rhamnose (R06514, EC 5.1.3.13). Catalysed by dTDP-4-dehydrorhamnose 3,5-epimerase: GOP56_09970.
(4) dTDP-4-dehydro-beta-L-rhamnose => dTDP-L-rhamnose. dTDP-L-rhamnose + NADP+ <=> dTDP-4-dehydro-beta-L-rhamnose + NADPH + H+ (R02777, EC 1.1.1.133). Catalysed by dTDP-4-dehydrorhamnose reductase: rfbD (GOP56_09960).

The pathway described above: Polyketide sugar unit biosynthesis - Brevibacillus sp. 7WMA2
KEGG pathway brw00523
Class: Metabolism > Metabolism of terpenoids and polyketides

Modules complete in this genome:
- dTDP-L-Rha biosynthesis, Glc-1P => dTDP-L-Rha (M00793)
